Fatty acid beta-oxidation in Atlantisia rogersi

Class: Lipid metabolism. Proteins placed by automatic annotation (unreviewed entries).

Member: carnitine O-palmitoyltransferase (EC 2.3.1.21). Genes: Cpt1a (ATLROG_R04792, A0A7L3X289)
  (R)-carnitine + hexadecanoyl-CoA = O-hexadecanoyl-(R)-carnitine + CoA [RHEA:12661]
Member: carnitine O-palmitoyltransferase (EC 2.3.1.21); carnitine O-octanoyltransferase (EC 2.3.1.137). Genes: Cpt2_0 (ATLROG_R02161, A0A7L3WMV7)
  (R)-carnitine + hexadecanoyl-CoA = O-hexadecanoyl-(R)-carnitine + CoA [RHEA:12661]
  octanoyl-CoA + (R)-carnitine = O-octanoyl-(R)-carnitine + CoA [RHEA:17177]
  4,8-dimethylnonanoyl-CoA + (R)-carnitine = O-4,8-dimethylnonanoyl-(R)-carnitine + CoA [RHEA:44860]
  (R)-carnitine + (9Z)-octadecenoyl-CoA = O-(9Z)-octadecenoyl-(R)-carnitine + CoA [RHEA:44856]
  eicosanoyl-CoA + (R)-carnitine = O-eicosanoyl-(R)-carnitine + CoA [RHEA:44844]
  tetradecanoyl-CoA + (R)-carnitine = O-tetradecanoyl-(R)-carnitine + CoA [RHEA:44832]
  (9Z)-tetradecenoyl-CoA + (R)-carnitine = O-(9Z)-tetradecenoyl-(R)-carnitine + CoA [RHEA:44848]
  (5Z)-tetradecenoyl-CoA + (R)-carnitine = O-(5Z)-tetradecenoyl-(R)-carnitine + CoA [RHEA:44852]
  decanoyl-CoA + (R)-carnitine = O-decanoyl-(R)-carnitine + CoA [RHEA:44828]
  (R)-carnitine + octadecanoyl-CoA = O-octadecanoyl-(R)-carnitine + CoA [RHEA:44840]
  dodecanoyl-CoA + (R)-carnitine = O-dodecanoyl-R-carnitine + CoA [RHEA:40279]
Member: carnitine O-octanoyltransferase (EC 2.3.1.137). Genes: Crot (ATLROG_R07928, A0A7L3X2K8)
  octanoyl-CoA + (R)-carnitine = O-octanoyl-(R)-carnitine + CoA [RHEA:17177]
  4,8-dimethylnonanoyl-CoA + (R)-carnitine = O-4,8-dimethylnonanoyl-(R)-carnitine + CoA [RHEA:44860]
Member. Genes: Crat_1 (ATLROG_R07555, A0A7L3X5H6)
  4,8-dimethylnonanoyl-CoA + (R)-carnitine = O-4,8-dimethylnonanoyl-(R)-carnitine + CoA [RHEA:44860]
Other members. Genes: Hsd17b4 (ATLROG_R07838, A0A7L3WJ28)
